One subsystem of AGORA2 Coprococcus comes ERR1022427, a genome-scale metabolic model of Coprococcus comes ERR1022427, version 2.01: 17 reactions and 19 genes.

reaction | equation | compartment | EC | gene rule | PMID
S-adenosylhomocysteine nucleosidase reversible | S-Adenosyl-L-homocysteine + Water <=> Adenine + S-Ribosyl-L-homocysteine | cytosol | 3.2.2.9 | (ERR1022427.contigs.RAST.CDS.867 or ERR1022427.contigs.RAST.CDS.2142) and (ERR1022427.contigs.RAST.CDS.2142 or ERR1022427.contigs.RAST.CDS.867) | -
S-ribosylhomocysteine cleavage enzyme | S-Ribosyl-L-homocysteine => 4,5-dihydroxy-2,3-pentanedione + L-homocysteine | cytosol | 4.4.1.21 | ERR1022427.contigs.RAST.CDS.2282 | -
O-Acetyl-L-homoserine acetate-lyase | O-Acetyl-L-homoserine + Reduced thioredoxin + thiosulfate(2-) <=> Acetate + proton + L-homocysteine + Sulfite + Oxidized thioredoxin | cytosol | 2.5.1.49 | ERR1022427.contigs.RAST.CDS.2941 or ERR1022427.contigs.RAST.CDS.390 | -
cysteine synthase (Thiosulfate) | O-Acetyl-L-serine + Reduced thioredoxin + thiosulfate(2-) <=> Acetate + L-cysteine + proton + Sulfite + Oxidized thioredoxin | cytosol | 2.5.1.47 | ERR1022427.contigs.RAST.CDS.1090 or ERR1022427.contigs.RAST.CDS.3069 | -
Cysteine Desulfhydrase | L-cysteine + Water => Hydrogen sulfide + Ammonium + Pyruvate | cytosol | 4.4.1.1 | ERR1022427.contigs.RAST.CDS.278 | -
O-acetylhomoserine (thiol)-lyase | O-Acetyl-L-homoserine + Hydrogen sulfide => Acetate + proton + L-homocysteine | cytosol | 2.5.1.49 | ERR1022427.contigs.RAST.CDS.2941 or ERR1022427.contigs.RAST.CDS.390 | -
5-MethyltetrahydrofolateL-homocysteine S-methyltransferase | 5-Methyltetrahydrofolate + L-homocysteine <=> proton + L-methionine + 5,6,7,8-Tetrahydrofolate | cytosol | 2.1.1.13 | ERR1022427.contigs.RAST.CDS.2451 or ERR1022427.contigs.RAST.CDS.2452 | -
Methionine Adenosyltransferase | ATP + Water + L-methionine => S-Adenosyl-L-methionine + hydrogenphosphate + Diphosphate | cytosol | 2.5.1.6 | ERR1022427.contigs.RAST.CDS.1439 or ERR1022427.contigs.RAST.CDS.1930 or ERR1022427.contigs.RAST.CDS.1272 or ERR1022427.contigs.RAST.CDS.1612 | -
cysteine synthase | O-Acetyl-L-serine + Hydrogen sulfide => Acetate + L-cysteine + proton | cytosol | 2.5.1.47 | ERR1022427.contigs.RAST.CDS.1090 or ERR1022427.contigs.RAST.CDS.3069 | -
O-Acetyl-L-homoserine succinate-lyase (adding cysteine) | O-Acetyl-L-homoserine + L-cysteine => Acetate + L-cystathionine + proton | cytosol | 2.5.1.48 | ERR1022427.contigs.RAST.CDS.388 | -
cystathionine b-lyase | L-cystathionine + Water => L-homocysteine + Ammonium + Pyruvate | cytosol | 4.4.1.8 | ERR1022427.contigs.RAST.CDS.278 | -
O-succinylhomoserine lyase reversible | L-cysteine + O-Succinyl-L-homoserine <=> L-cystathionine + proton + Succinate | cytosol | 4.2.99.9 | ERR1022427.contigs.RAST.CDS.388 | -
O-succinylhomoserine lyase (H2S), irreversible | Hydrogen sulfide + O-Succinyl-L-homoserine => proton + L-homocysteine + Succinate | cytosol | 4.2.99.9 | ERR1022427.contigs.RAST.CDS.2941 or ERR1022427.contigs.RAST.CDS.390 | -
homoserine O-succinyltransferase | L-homoserine + Succinyl-CoA => Coenzyme A + O-Succinyl-L-homoserine | cytosol | 2.3.1.46 | ERR1022427.contigs.RAST.CDS.3026 | -
O-succinylhomoserine lyase (elimination) | Water + O-Succinyl-L-homoserine => 2-Oxobutanoate + proton + Ammonium + Succinate | cytosol | - | ERR1022427.contigs.RAST.CDS.388 | -
Serine acetyltransferase (EC 2.3.1.30) | Acetyl-CoA + L-serine => O-Acetyl-L-serine + Coenzyme A | cytosol | 2.3.1.30 | ERR1022427.contigs.RAST.CDS.3045 | -
L-Serine Ammonia-Lyase Ec:4.3.1.17 | L-serine => Ammonium + Pyruvate | cytosol | 4.3.1.17 | ERR1022427.contigs.RAST.CDS.1116 and ERR1022427.contigs.RAST.CDS.1117 | -

Subsystem: Methionine and cysteine metabolism